Organism: Oryza glaberrima

Inferred computationally, by protein orthology, from the curated rice pathway; names of forms and residue numbers follow that pathway's proteins.

Steps (the source gives no order; links and order are inferred where one step's product is used by another), forming a cycle whose starting point here is arbitrary:

Reaction 1: Fe(III)-DMA influx through YSL15 membrane transporter
Equation: Fe(III)-DMA [extracellular region] → Fe(III)-DMA [cytosol]
Where:
  Fe(III)-DMA = complex of 2'-deoxymugineic acid, Fe3+
Leads to: step 2

Reaction 2: Export of Fe(III)-DMA from xylem cell to extracellular space
Equation: Fe(III)-DMA [cytosol] → Fe(III)-DMA [extracellular region]
Leads to: step 1, step 3, step 4

Reaction 3: Fe(III)-DMA influx through YSL16 membrane transporter
Equation: Fe(III)-DMA [extracellular region] → Fe(III)-DMA [cytosol]
Catalyst: LOC127772066 [plasma membrane], iron chelate transmembrane transporter activity
Leads to: step 2

Reaction 4: Import of Fe(III)-DMA from extracellular space to phloem cell
Equation: Fe(III)-DMA [extracellular region] → Fe(III)-DMA [cytosol]
Leads to: step 2

Reaction 5: Export of Fe(II)-NA from xylem cell to extracellular space
Equation: Fe(II)-NA [cytosol] → Fe(II)-NA [extracellular region]
Where:
  Fe(II)-NA = complex of nicotianamine, Fe2+
  nicotianamine = (S,S,S)-nicotianamine
Leads to: step 6

Reaction 6: Import of Fe(II)-NA from extracelluar space to phloem cell
Equation: Fe(II)-NA [extracellular region] → Fe(II)-NA [cytosol]
Catalyst: LOC127763492 [plasma membrane], iron-nicotianamine transmembrane transporter activity
Leads to: step 5

Reaction 7: DMA efflux mediated by TOM1
Equation: 2'-deoxymugineic acid [cytosol] → 2'-deoxymugineic acid [extracellular region]
Catalyst: LOC127755379 [plasma membrane], transmembrane transporter activity
Follows, from another pathway: Synthesis of DMA

Reaction 8: Fe(II) influx through IRT1 membrane transporter
Equation: Fe2+ [extracellular region] → Fe2+ [cytosol]

Reaction 9: Fe(II) influx through IRT2 membrane transporter
Equation: Fe2+ [extracellular region] → Fe2+ [cytosol]
Catalyst: Homologues of IRT2 [plasma membrane], zinc ion transmembrane transporter activity
Where:
  Homologues of IRT2 = any of LOC127768066

Reaction 10: Fe(II) influx through NRAMP1 membrane transporter
Equation: Fe2+ [extracellular region] → Fe2+ [cytosol]
Catalyst: LOC127778253 [plasma membrane], iron ion transmembrane transporter activity

Reaction 11: Export of Fe(II) from xylem cell to extracellular space
Equation: Fe2+ [cytosol] → Fe2+ [extracellular region]

Reaction 12: Import of Fe(II) from extracellular space to phloem cell
Equation: Fe2+ [extracellular region] → Fe2+ [cytosol]
Catalyst: Homologues of IRT1 [plasma membrane], zinc ion transmembrane transporter activity
Where:
  Homologues of IRT1 = any of LOC127765739

Reaction 13: DMA efflux mediated by TOM2
Equation: 2'-deoxymugineic acid [cytosol] → 2'-deoxymugineic acid [extracellular region]
Catalyst: LOC127753837 [plasma membrane], transmembrane transporter activity
Follows, from another pathway: Synthesis of DMA

Participating genes (7): LOC127753837, LOC127755379, LOC127763492, LOC127765739, LOC127768066, LOC127772066, LOC127778253

These steps make up the pathway: Iron uptake and transport in root vascular system
Plant Reactome R-OGL-9025727; GO: iron ion transport (GO:0006826)

Part of: Response to iron deficiency